A KEGG organism pathway
Organism: Kyrpidia tusciae (Prokaryotes > Bacteria > Bacilli > Kyrpidia)
Derived from the reference map by orthology, which does not show that the pathway is active here.

Reaction sequence 1 (genes listed for only part of it):
Step 1: L-Aspartate => 4-Phospho-L-aspartate. ATP + L-Aspartate <=> ADP + 4-Phospho-L-aspartate (R00480, EC 2.7.2.4). Catalysed by aspartate kinase: Btus_1568, Btus_0632.
Step 2: 4-Phospho-L-aspartate => L-Aspartate 4-semialdehyde. L-Aspartate 4-semialdehyde + Orthophosphate + NADP+ <=> 4-Phospho-L-aspartate + NADPH + H+ (R02291, EC 1.2.1.11). Catalysed by aspartate-semialdehyde dehydrogenase: Btus_1567.
Step 3: L-Aspartate 4-semialdehyde => (2S,4S)-4-Hydroxy-2,3,4,5-tetrahydrodipicolinate. L-Aspartate 4-semialdehyde + Pyruvate <=> (2S,4S)-4-Hydroxy-2,3,4,5-tetrahydrodipicolinate + H2O (R10147, EC 4.3.3.7). Catalysed by 4-hydroxy-tetrahydrodipicolinate synthase: Btus_1569, Btus_1574.
Step 4: (2S,4S)-4-Hydroxy-2,3,4,5-tetrahydrodipicolinate => 2,3,4,5-Tetrahydrodipicolinate. 2,3,4,5-Tetrahydrodipicolinate + NAD+ + H2O <=> (2S,4S)-4-Hydroxy-2,3,4,5-tetrahydrodipicolinate + NADH + H+ (R04198, EC 1.17.1.8). Catalysed by 4-hydroxy-tetrahydrodipicolinate reductase: Btus_1697. Alternatively: 2,3,4,5-Tetrahydrodipicolinate + NADP+ + H2O <=> (2S,4S)-4-Hydroxy-2,3,4,5-tetrahydrodipicolinate + NADPH + H+ (R04199, EC 1.17.1.8). Catalysed by 4-hydroxy-tetrahydrodipicolinate reductase: Btus_1697.
Step 5: 2,3,4,5-Tetrahydrodipicolinate => N-Acetyl-L-2-amino-6-oxopimelate. 2,3,4,5-Tetrahydrodipicolinate + Acetyl-CoA + H2O <=> N-Acetyl-L-2-amino-6-oxopimelate + CoA (R04364, EC 2.3.1.89). Catalysed by tetrahydrodipicolinate N-acetyltransferase: Btus_3266.
Step 6: N-Acetyl-L-2-amino-6-oxopimelate => N6-Acetyl-LL-2,6-diaminoheptanedioate. Reaction R04467. No gene is listed for this step.
Step 7: N6-Acetyl-LL-2,6-diaminoheptanedioate <=> LL-2,6-Diaminoheptanedioate. N6-Acetyl-LL-2,6-diaminoheptanedioate + H2O <=> Acetate + LL-2,6-Diaminoheptanedioate (R02733, EC 3.5.1.47). Catalysed by N-acetyldiaminopimelate deacetylase: Btus_3265.
Step 8: LL-2,6-Diaminoheptanedioate <=> meso-2,6-Diaminoheptanedioate (R02735, EC 5.1.1.7). Catalysed by diaminopimelate epimerase: Btus_1414.
Step 9: meso-2,6-Diaminoheptanedioate => L-Lysine. meso-2,6-Diaminoheptanedioate <=> L-Lysine + CO2 (R00451, EC 4.1.1.20). Catalysed by diaminopimelate decarboxylase: Btus_1828.

Reaction sequence 2 (genes listed for only part of it):
Step 1: L-Aspartate => 4-Phospho-L-aspartate. Reaction R00480 (Btus_1568, Btus_0632), as in step 1 of reaction sequence 1.
Step 2: 4-Phospho-L-aspartate => L-Aspartate 4-semialdehyde. Reaction R02291 (Btus_1567), as in step 2 of reaction sequence 1.
Step 3: L-Aspartate 4-semialdehyde => (2S,4S)-4-Hydroxy-2,3,4,5-tetrahydrodipicolinate. Reaction R10147 (Btus_1569, Btus_1574), as in step 3 of reaction sequence 1.
Step 4: (2S,4S)-4-Hydroxy-2,3,4,5-tetrahydrodipicolinate => 2,3,4,5-Tetrahydrodipicolinate. Reaction R04198 (Btus_1697), as in step 4 of reaction sequence 1. Alternatively: Reaction R04199 (Btus_1697), as in step 4 of reaction sequence 1.
Step 5: 2,3,4,5-Tetrahydrodipicolinate => N-Succinyl-2-L-amino-6-oxoheptanedioate. Reaction R04365. No gene is listed for this step.
Step 6: N-Succinyl-2-L-amino-6-oxoheptanedioate <=> N-Succinyl-LL-2,6-diaminoheptanedioate. N-Succinyl-LL-2,6-diaminoheptanedioate + 2-Oxoglutarate <=> N-Succinyl-2-L-amino-6-oxoheptanedioate + L-Glutamate (R04475, EC 2.6.1.17). Catalysed by acetylornithine/N-succinyldiaminopimelate aminotransferase: Btus_2268.
Step 7: N-Succinyl-LL-2,6-diaminoheptanedioate => LL-2,6-Diaminoheptanedioate. N-Succinyl-LL-2,6-diaminoheptanedioate + H2O <=> Succinate + LL-2,6-Diaminoheptanedioate (R02734, EC 3.5.1.18). Catalysed by succinyl-diaminopimelate desuccinylase: Btus_3056, Btus_2023.
Step 8: LL-2,6-Diaminoheptanedioate <=> meso-2,6-Diaminoheptanedioate. Reaction R02735 (Btus_1414), as in step 8 of reaction sequence 1.
Step 9: meso-2,6-Diaminoheptanedioate => L-Lysine. Reaction R00451 (Btus_1828), as in step 9 of reaction sequence 1.

Further reactions:
meso-2,6-Diaminoheptanedioate => UDP-N-acetylmuramoyl-L-alanyl-gamma-D-glutamyl-meso-2,6-diaminopimelate. ATP + UDP-N-acetylmuramoyl-L-alanyl-D-glutamate + meso-2,6-Diaminoheptanedioate <=> ADP + Orthophosphate + UDP-N-acetylmuramoyl-L-alanyl-gamma-D-glutamyl-meso-2,6-diaminopimelate (R02788, EC 6.3.2.13). Catalysed by UDP-N-acetylmuramoyl-L-alanyl-D-glutamate--2,6-diaminopimelate ligase: Btus_1861.
UDP-N-acetylmuramoyl-L-alanyl-gamma-D-glutamyl-meso-2,6-diaminopimelate => UDP-N-acetylmuramoyl-L-alanyl-D-glutamyl-6-carboxy-L-lysyl-D-alanyl-D-alanine. ATP + UDP-N-acetylmuramoyl-L-alanyl-gamma-D-glutamyl-meso-2,6-diaminopimelate + D-Alanyl-D-alanine <=> ADP + Orthophosphate + UDP-N-acetylmuramoyl-L-alanyl-D-glutamyl-6-carboxy-L-lysyl-D-alanyl-D-alanine (R04617, EC 6.3.2.10). Catalysed by UDP-N-acetylmuramoyl-tripeptide--D-alanyl-D-alanine ligase: Btus_1040.
L-Homoserine <=> L-Aspartate 4-semialdehyde. L-Homoserine + NAD+ <=> L-Aspartate 4-semialdehyde + NADH + H+ (R01773, EC 1.1.1.3). Catalysed by homoserine dehydrogenase: Btus_0940.
L-Homoserine <=> L-Aspartate 4-semialdehyde. L-Homoserine + NADP+ <=> L-Aspartate 4-semialdehyde + NADPH + H+ (R01775, EC 1.1.1.3). Catalysed by homoserine dehydrogenase: Btus_0940.

The pathway described above: Lysine biosynthesis - Kyrpidia tusciae
KEGG pathway bts00300
Class: Metabolism > Amino acid metabolism
